Glutamate metabolism in Herbidospora sakaeratensis NBRC 102641
Subsystem of EMBL GEMs Herbidospora sakaeratensis NBRC 102641, a genome-scale metabolic model of Herbidospora sakaeratensis NBRC 102641. It holds 6 reactions and 12 genes.
The model file names no subsystems; reactions are grouped by the subsystem or pathway that their identifiers have in BiGG, VMH, KEGG or MetaCyc, so a group may be only a fragment of its pathway.

1. Glutamine synthetase, EC 6.3.1.2
   ATP + L-Glutamate + Ammonium -> ADP + L-Glutamine + H+ + Phosphate  (cytosol)
   Genes: WP_062333363.1 or (WP_030450515.1 and WP_030450535.1 and WP_062330973.1 and WP_083976542.1)

2. Glutaminase, EC 6.3.5.5
   L-Glutamine + H2O -> L-Glutamate + Ammonium  (cytosol)
   Genes: WP_062339635.1

3. Glutamate Decarboxylase, EC 4.1.1.15
   L-Glutamate + H+ -> 4-Aminobutanoate + CO2  (cytosol)
   Genes: WP_062340778.1

4. Glutamate dehydrogenase  NAD, EC 1.4.1.4
   L-Glutamate + H2O + NAD+ -> 2-Oxoglutarate + H+ + NADH + Ammonium  (cytosol)
   Genes: WP_062334285.1 or WP_062335417.1 or WP_062340101.1

5. Glutamate dehydrogenase (NADP), EC 1.4.1.4
   L-Glutamate + H2O + NADP+ <-> 2-Oxoglutarate + H+ + NADPH + Ammonium  (cytosol)
   Genes: WP_062340101.1

6. Glutamate synthase (NADPH), EC 1.4.1.13
   2-Oxoglutarate + L-Glutamine + H+ + NADPH -> 2 L-Glutamate + NADP+  (cytosol)
   Genes: WP_062330180.1 and WP_083975871.1